Organism: Microvirga lotononidis. Proteins placed by automatic annotation (unreviewed entries).

Member: phosphatidylglycerol--prolipoprotein diacylglyceryl transferase (EC 2.5.1.145). Genes: lgt (MicloDRAFT_00065640, I4YPE3)
  L-cysteinyl-[prolipoprotein] + a 1,2-diacyl-sn-glycero-3-phospho-(1'-sn-glycerol) = an S-1,2-diacyl-sn-glyceryl-L-cysteinyl-[prolipoprotein] + sn-glycerol 1-phosphate + H(+) [RHEA:56712]

Pathway: lipoprotein biosynthesis (diacylglyceryl transfer) (protein modification) in Microvirga lotononidis.
